# RNA degradation - Chryseobacterium sp. StRB126
KEGG pathway chz03018
Organism: Chryseobacterium sp. StRB126 (Prokaryotes > Bacteria > Bacteroidota > Chryseobacterium)
Derived from the reference map by orthology, which does not show that the pathway is active here.
Class: Genetic Information Processing > Folding, sorting and degradation

Genes:
- CHSO_4266: 6-phosphofructokinase 1 [K00850; EC 2.7.1.11]
- CHSO_3928: polyphosphate kinase [K00937; EC 2.7.4.1]
- CHSO_1471: polyribonucleotide nucleotidyltransferase [K00962; EC 2.7.7.8]
- CHSO_0050: enolase 1/2/3 [K01689; EC 4.2.1.11]
- rho (CHSO_0264): transcription termination factor Rho [K03628]
- CHSO_2971: ATP-dependent DNA helicase RecQ [K03654; EC 5.6.2.4]
- recQ (CHSO_4187): ATP-dependent DNA helicase RecQ [K03654; EC 5.6.2.4]
- CHSO_3927: molecular chaperone DnaK [K04043]
- CHSO_4327: chaperonin GroEL [K04077; EC 5.6.1.7]
- CHSO_1319: ATP-dependent RNA helicase DeaD [K05592; EC 5.6.2.7]
- rhlE4 (CHSO_1327): ATP-dependent RNA helicase RhlE [K11927; EC 5.6.2.7]
- rhlE2 (CHSO_1814): ATP-dependent RNA helicase RhlE [K11927; EC 5.6.2.7]
- rhlE (CHSO_2545): ATP-dependent RNA helicase RhlE [K11927; EC 5.6.2.7]
- rhlE3 (CHSO_3424): ATP-dependent RNA helicase RhlE [K11927; EC 5.6.2.7]
- CHSO_0551: ribonuclease R [K12573; EC 3.1.13.1]
- CHSO_1748: ribonucrease Y [K18682; EC 3.1.-.-]
